Organism: Chondrus crispus

Inferred computationally, by protein orthology, from the curated rice pathway; names of forms and residue numbers follow that pathway's proteins.

Steps in order:

(1) Conversion of G6P to F6P
Outputs: Fru(6)P
Location: cytosol
Catalysed by: glucose 6-phosphate isomerases, glucose-6-phosphate isomerase activity (EC 5.3.1.9)
Where:
  Fru(6)P = beta-D-fructofuranose 6-phosphate(2-)
  glucose 6-phosphate isomerases = any of CHC_T00008268001
Next: step 2
Leads on, in another pathway, to: mannose-6-phosphate->fructose-6-phosphate

(2) Conversion of F6P to M6P
Equation: Fru(6)P → Man6P
Location: cytosol
Catalysed by: CHC_T00005574001, mannose-6-phosphate isomerase activity (EC 5.3.1.8)
Where:
  Man6P = D-mannopyranose 6-phosphate(2-)
Next: step 3

(3) Conversion of M6P to M1P
Equation: Man6P → alpha-D-mannose 1-phosphate
Location: cytosol
Catalysed by: CHC_T00009219001, phosphomannomutase activity (EC 5.4.2.8)
Next: step 4

(4) Conversion of M1P to GDP-mannose
Equation: alpha-D-mannose 1-phosphate + GTP → GDP-Man + PPi
Location: cytosol
Catalysed by: CHC_T00009182001, mannose-1-phosphate guanylyltransferase (GTP) activity (EC 2.7.7.13)
Where:
  GDP-Man = GDP-alpha-D-mannose(2-)
Next: step 5

(5) Conversion of GDP-mannose to GDP-galactose
Equation: GDP-Man → GDP-L-galactose
Location: cytosol
Catalysed by: CHC_T00009453001, GDP-mannose 3,5-epimerase activity (EC 5.1.3.18)

(6) Conversion of L-Gal to L-galactono-1,4-lactone
Equation: NAD+ + L-galactose → NADH + H+ + L-galactono-1,4-lactone
Location: cytosol
Catalysed by: CHC_T00010069001, L-galactose dehydrogenase activity (EC 1.1.1.316)
Where:
  L-galactose = alpha-L-galactose
Next: step 7

(7) Formation of ascorbate from L-galactono-1,4-lactone
Equation: 2 ferricytochrome c [mitochondrial inner membrane] + L-galactono-1,4-lactone [cytosol] → 2 ferrocytochrome c [mitochondrial inner membrane] + 3 H+ [mitochondrial intermembrane space] + AscH- [cytosol]
Catalysed by: CHC_T00000692001 [mitochondrial inner membrane], galactonolactone dehydrogenase activity (EC 1.3.2.3)
Where:
  AscH- = L-ascorbate

Participating genes (7): CHC_T00000692001, CHC_T00005574001, CHC_T00008268001, CHC_T00009182001, CHC_T00009219001, CHC_T00009453001, CHC_T00010069001

Pathway: Ascorbate biosynthesis
Plant Reactome R-CCR-1119410; GO: L-ascorbic acid biosynthetic process (GO:0019853)

Part of: Cofactor biosyntheses